# Protein homeostasis > ubiquitin-proteasome system > membrane-associated protein degradation > ER-associated protein degradation (ERAD) > HRD1 E3 ubiquitin ligase complex > associated plant-specific component PAWH

Organism: Brachypodium distachyon
Source: MapMan bin assignment (PLAZA 5.0)

Genes assigned to this bin (1):
- LOC100838340 (uncharacterized LOC100838340)

Identifier: 19.2.4.2.1.6
Parent bin: Protein homeostasis > ubiquitin-proteasome system > membrane-associated protein degradation > ER-associated protein degradation (ERAD) > HRD1 E3 ubiquitin ligase complex
